Pentose phosphate pathway - Sulfuricella denitrificans
KEGG pathway sdr00030
Organism: Sulfuricella denitrificans (Prokaryotes > Bacteria > Betaproteobacteria > Sulfuricella)
Derived from the reference map by orthology, which does not show that the pathway is active here.
Class: Metabolism > Carbohydrate metabolism

[Pentose phosphate pathway (Pentose phosphate cycle) (module M00004, complete in this genome)]
(1) beta-D-Glucose 6-phosphate => D-Glucono-1,5-lactone 6-phosphate. beta-D-Glucose 6-phosphate + NADP+ <=> D-Glucono-1,5-lactone 6-phosphate + NADPH + H+ (R02736, EC 1.1.1.363, 1.1.1.49). Catalysed by glucose-6-phosphate 1-dehydrogenase: SCD_n00712, SCD_n01174. Alternatively: beta-D-Glucose 6-phosphate + NAD+ <=> D-Glucono-1,5-lactone 6-phosphate + NADH + H+ (R10907, EC 1.1.1.363). Catalysed by glucose-6-phosphate 1-dehydrogenase: SCD_n00712, SCD_n01174.
(2) D-Glucono-1,5-lactone 6-phosphate => 6-Phospho-D-gluconate. D-Glucono-1,5-lactone 6-phosphate + H2O <=> 6-Phospho-D-gluconate (R02035, EC 3.1.1.31). Catalysed by 6-phosphogluconolactonase: SCD_n01929.
(3) 6-Phospho-D-gluconate => D-Ribulose 5-phosphate. 6-Phospho-D-gluconate + NADP+ <=> D-Ribulose 5-phosphate + CO2 + NADPH + H+ (R01528, EC 1.1.1.44). Catalysed by 6-phosphogluconate dehydrogenase: SCD_n01173. Alternatively: 6-Phospho-D-gluconate + NAD+ <=> D-Ribulose 5-phosphate + CO2 + NADH + H+ (R10221, EC 1.1.1.343). Catalysed by 6-phosphogluconate dehydrogenase: SCD_n01173.
(4) D-Ribulose 5-phosphate <=> D-Xylulose 5-phosphate (R01529, EC 5.1.3.1). Catalysed by ribulose-phosphate 3-epimerase: cbbE (SCD_n02535).
(5) From the product of step 3: D-Ribulose 5-phosphate <=> D-Ribose 5-phosphate. D-Ribose 5-phosphate <=> D-Ribulose 5-phosphate (R01056, EC 5.3.1.6). Catalysed by ribose 5-phosphate isomerase A: cbbI (SCD_n00391).
(6) D-Ribose 5-phosphate + D-Xylulose 5-phosphate <=> Sedoheptulose 7-phosphate + D-Glyceraldehyde 3-phosphate. Sedoheptulose 7-phosphate + D-Glyceraldehyde 3-phosphate <=> D-Ribose 5-phosphate + D-Xylulose 5-phosphate (R01641, EC 2.2.1.1). Catalysed by transketolase: tkt-1 (SCD_n02844).
(7) Sedoheptulose 7-phosphate + D-Glyceraldehyde 3-phosphate <=> D-Erythrose 4-phosphate + D-Fructose 6-phosphate (R08575, EC 2.2.1.2). Catalysed by transaldolase: SCD_n00711.
(8) D-Erythrose 4-phosphate + D-Xylulose 5-phosphate <=> D-Fructose 6-phosphate + D-Glyceraldehyde 3-phosphate. D-Fructose 6-phosphate + D-Glyceraldehyde 3-phosphate <=> D-Erythrose 4-phosphate + D-Xylulose 5-phosphate (R01067, EC 2.2.1.1). Catalysed by transketolase: tkt-1.
(9) D-Fructose 6-phosphate <=> alpha-D-Glucose 6-phosphate. alpha-D-Glucose 6-phosphate <=> D-Fructose 6-phosphate (R13199, EC 5.3.1.9). Catalysed by glucose-6-phosphate isomerase: SCD_n01927.
(10) alpha-D-Glucose 6-phosphate <=> beta-D-Glucose 6-phosphate (R02739, EC 5.3.1.9). Catalysed by glucose-6-phosphate isomerase: SCD_n01927.

[Formaldehyde assimilation, ribulose monophosphate pathway (module M00345, partly present)]
(1) D-Ribulose 5-phosphate + Formaldehyde <=> D-arabino-Hex-3-ulose 6-phosphate. Reaction R05338. No gene is listed for this step.
(2) D-arabino-Hex-3-ulose 6-phosphate <=> D-Fructose 6-phosphate. Reaction R05339. No gene is listed for this step.
(3) D-Fructose 6-phosphate => D-Fructose 1,6-bisphosphate. ATP + D-Fructose 6-phosphate <=> ADP + D-Fructose 1,6-bisphosphate (R00756, EC 2.7.1.11). Catalysed by ATP-dependent phosphofructokinase / diphosphate-dependent phosphofructokinase: SCD_n02853, SCD_n01888.
(4) D-Fructose 1,6-bisphosphate <=> D-Glyceraldehyde 3-phosphate. D-Fructose 1,6-bisphosphate <=> Glycerone phosphate + D-Glyceraldehyde 3-phosphate (R01068, EC 4.1.2.13). Catalysed by fructose-bisphosphate aldolase, class II: SCD_n02038, fbaA-2 (SCD_n02848); fructose-bisphosphate aldolase, class I: fbaB (SCD_n00988).

[Further reactions]
* D-Ribose 5-phosphate <=> 5-Phospho-alpha-D-ribose 1-diphosphate. ATP + D-Ribose 5-phosphate <=> AMP + 5-Phospho-alpha-D-ribose 1-diphosphate (R01049, EC 2.7.6.1). Catalysed by ribose-phosphate pyrophosphokinase: prsA (SCD_n02621).
* D-Xylulose 5-phosphate => D-Glyceraldehyde 3-phosphate. D-Xylulose 5-phosphate + Orthophosphate <=> Acetyl phosphate + D-Glyceraldehyde 3-phosphate + H2O (R01621, EC 4.1.2.9). Catalysed by xylulose-5-phosphate/fructose-6-phosphate phosphoketolase: xfp (SCD_n00704).
* D-Fructose 6-phosphate <=> D-Fructose 1,6-bisphosphate. Diphosphate + D-Fructose 6-phosphate <=> Orthophosphate + D-Fructose 1,6-bisphosphate (R00764, EC 2.7.1.90). Catalysed by ATP-dependent phosphofructokinase / diphosphate-dependent phosphofructokinase: SCD_n02853, SCD_n01888.
* alpha-D-Glucose 6-phosphate <=> beta-D-Fructose 6-phosphate (R02740, EC 5.3.1.9). Catalysed by glucose-6-phosphate isomerase: SCD_n01927.
* alpha-D-Ribose 1-phosphate <=> D-Ribose 5-phosphate (R01057, EC 5.4.2.2). Catalysed by phosphoglucomutase: pgm (SCD_n00206); phosphomannomutase / phosphoglucomutase: manB2 (SCD_n01965).

[Modules complete in this genome]
* Pentose phosphate pathway (Pentose phosphate cycle) (M00004)
* PRPP biosynthesis, ribose-5P => PRPP (M00005)
* Pentose phosphate pathway, oxidative phase, glucose-6P => ribulose-5P (M00006)
* Pentose phosphate pathway, non-oxidative phase, fructose-6P => ribose-5P (M00007)
